# Protein biosynthesis > translation initiation > Pre-Initiation Complex (PIC) module > eIF3 mRNA-to-PIC binding complex > component eIF3b

Organism: Sorghum bicolor
Source: MapMan bin assignment (PLAZA 5.0)

Genes assigned to this bin (1):
- LOC8055159 (eukaryotic translation initiation factor 3 subunit B)

Identifier: 17.4.1.3.2
Parent bin: Protein biosynthesis > translation initiation > Pre-Initiation Complex (PIC) module > eIF3 mRNA-to-PIC binding complex
